Glyoxylate cycle in Tenacibaculum gallaicum

Class: Carbohydrate metabolism. Proteins placed by automatic annotation (unreviewed entries).

Sub-pathway: (S)-malate from isocitrate
Step 2 of 2: malate synthase (EC 2.3.3.9). Genes: C7448_10346 (A0A3E0I0Q8)
  glyoxylate + acetyl-CoA + H2O = (S)-malate + CoA + H(+) [RHEA:18181]
